A KEGG organism pathway
Organism: Xanthomonas sp. SS (Prokaryotes > Bacteria > other Gammaproteobacteria > Xanthomonas)
Derived from the reference map by orthology, which does not show that the pathway is active here.

[Reactions]
- Trinitrotoluene => 4-Hydroxylamino-2,6-dinitrotoluene. Trinitrotoluene + 2 NADPH + 2 H+ <=> 4-Hydroxylamino-2,6-dinitrotoluene + 2 NADP+ + H2O (R08014, EC 1.-.-.-). Catalysed by N-ethylmaleimide reductase: HEP74_02747.
- Trinitrotoluene => 4-Hydroxylamino-2,6-dinitrotoluene. Trinitrotoluene + 2 NADH + 2 H+ <=> 4-Hydroxylamino-2,6-dinitrotoluene + 2 NAD+ + H2O (R08017, EC 1.-.-.-). Catalysed by N-ethylmaleimide reductase: HEP74_02747.
- Trinitrotoluene => 2-Hydroxylamino-4,6-dinitrotoluene. Trinitrotoluene + 2 NADH + 2 H+ <=> 2-Hydroxylamino-4,6-dinitrotoluene + 2 NAD+ + H2O (R08042, EC 1.-.-.-). Catalysed by N-ethylmaleimide reductase: HEP74_02747.

Name of this pathway: Nitrotoluene degradation - Xanthomonas sp. SS
KEGG pathway xas00633
Class: Metabolism > Xenobiotics biodegradation and metabolism
